Organism: Nocardioides soli. Proteins placed by automatic annotation (unreviewed entries).

Member: beta-ketoacyl-[acyl-carrier-protein] synthase III (EC 2.3.1.180). Genes: fabH (FHU40_003905, A0A7W4VYW6)
  malonyl-[ACP] + acetyl-CoA + H(+) = 3-oxobutanoyl-[ACP] + CO2 + CoA [RHEA:12080]
Member: beta-ketoacyl-[acyl-carrier-protein] synthase I (EC 2.3.1.41); beta-ketoacyl-[acyl-carrier-protein] synthase II (EC 2.3.1.179). Genes: FHU40_003903 (A0A7W4VYE0)
  a fatty acyl-[ACP] + malonyl-[ACP] + H(+) = a 3-oxoacyl-[ACP] + holo-[ACP] + CO2 [RHEA:22836]
  (9Z)-hexadecenoyl-[ACP] + malonyl-[ACP] + H(+) = 3-oxo-(11Z)-octadecenoyl-[ACP] + holo-[ACP] + CO2 [RHEA:55040]
Other members. Genes: acpP (FHU40_003904, A0A7W4VZA4), FHU40_005535 (A0A7W4W1Q2)

Pathway: fatty acid biosynthesis (lipid metabolism) in Nocardioides soli.
